Carbohydrates and related molecules in Hespellia stercorisuis DSM 15480
Subsystem of EMBL GEMs Hespellia stercorisuis DSM 15480, a genome-scale metabolic model of Hespellia stercorisuis DSM 15480. It holds 7 reactions and 3 genes.
The model file names no subsystems; reactions are grouped by the subsystem or pathway that their identifiers have in BiGG, VMH, KEGG or MetaCyc, so a group may be only a fragment of its pathway.

- L-Arabinose + H+ + Nicotinamide adenine dinucleotide phosphate - reduced ⇌ Nicotinamide adenine dinucleotide phosphate + L Arabinitol in the cytosol. Arabinose reductase (EC 1.1.1.2, 1.1.1.21), encoded by WP_073109561.1.
- H2O + Cellobiose → 2 D-Glucose in the extracellular space. Beta glucosidase  cellobiose (EC 3.2.1.21, 3.2.1.74), encoded by WP_073105133.1.
- H2O + Alpha Methyl D glucoside → D-Glucose + Methanol in the extracellular space. Beta glucosidase  methyl alpha D glucoside (EC 3.2.1.21), encoded by WP_073105133.1.
- H2O + Beta Methylglucoside → D-Glucose + Methanol in the extracellular space. Beta glucosidase (EC 3.2.1.21), encoded by WP_073105133.1.
- 2-Methylcitrate ⇌ Methylisocitrate in the cytosol. Methyl cis aconitase, no gene assigned.
- 2 H2O + Dextrin → 2 D-Glucose in the cytosol. Maltodextrin glucosidase  dextrin, encoded by WP_073109340.1.
- H2O + Salicin 6-phosphate → D-Glucose 6-phosphate + 2 Hydroxymethyl phenol in the cytosol. Salicin 6 phosphate glucohydrolase (EC 3.2.1.86), encoded by WP_073105133.1.